Organism: Lonicera japonica
Source: MapMan bin assignment (PLAZA 5.0)

Genes assigned to this bin (4):
Lj6A644T31, Lj6P644T21, Lj6C645T4, Lj2A1166T42

MapMan bin: Coenzyme metabolism > chlorophyll metabolism > chlorophyll catabolism > chlorophyllase (CLH)
Identifier: 7.13.2.1
Parent bin: Coenzyme metabolism > chlorophyll metabolism > chlorophyll catabolism
